Protein homeostasis > ubiquitin-proteasome system > N-degron pathways > Ac/N-degron pathway > Doa10 E3 ubiquitin ligase complex > E2 ubiquitin-conjugating component Ubc33/34
Citrus clementina, MapMan bin assignment (PLAZA 5.0)

Identifier: 19.2.1.1.1.3
Parent bin: Protein homeostasis > ubiquitin-proteasome system > N-degron pathways > Ac/N-degron pathway > Doa10 E3 ubiquitin ligase complex

Genes assigned to this bin (1):
- LOC18036307 (ubiquitin-conjugating enzyme E2 34)
